EMBL GEMs Tropicimonas isoalkanivorans DSM 19548: Exchange and demand reactions
Organism: Tropicimonas isoalkanivorans DSM 19548
169 reactions.

Boundary reactions, extracellular space, both ways: D-Glucose; H2O; 1,4-alpha-D-glucan; 2',3'-Cyclic AMP; 2',3'-Cyclic CMP; 2',3'-Cyclic GMP; 2',3'-Cyclic UMP; H+; 3,4-Dihydroxy-trans-cinnamate; L-Leucine; 3'-AMP; 3'-cmp; 3'-GMP; 3 Hydroxyphenylacetic acid; 3-Methylbutanoic acid; 3-Oxoadipate; 3'-UMP; 4-Hydroxybenzaldehyde; L-Alanine; Chloride; Dextrin; L-Arabinose; L Arabinitol; 4-Aminobutanoate; Acetaldehyde; Acetate; Choline; N-Acetylneuraminate; Phosphate; Adenosine; Ammonium; Agmatine; L-Cysteine; D-Alanine; Glycine; L-Serine; L-Threonine; L-Arginine; Maltose; N-Acetyl-D-glucosamine(anhydrous)N-Acetylmuramic acid; D Arabinose; Fe3+; L-Lysine; Ornithine; L-Aspartate; Arsenite; Arsenate; Potassium; L-Proline; Cellobiose; Methanol; Butanol; Butyrate (n-C4:0); Benzaldehyde; Benzoate; Calcium; Choline sulfate; Citrate; Magnesium; Mn2+; Co2+; Zinc; Succinate; Formate; Oxalate; CO2; Cu2+; Cu+; O2; L-Glutamate; Decanoate (n-C10:0); Deoxyribose; D-Serine; 1-deoxy-D-xylulose; D-Galacturonate; Ethanolamine; Ethanol; H2; Fe2+; Enterochelin; Fe-enterobactin; Ferulate; D-Fructose; L-Fucose; Fumarate; D-Galactose; D-Galactonate; D-Galactarate; Reduced glutathione; D-Glucuronate; Beta-1,3/1,4-glucan (Barley, n=6, Glc beta1->3,4 Glc); Beta-1,3/1,4-glucan (Barley, n=4, Glc beta1->3,4 Glc); D-Glyceraldehyde; Glycine betaine; Glycerol; Oxidized glutathione; Hydrogen peroxide; Guanine; Hydrogen sulfide; Hexanesulfonate; L-Histidine; 4-Hydroxyphenylacetate; Hypoxanthine; Hexanoate (n-C6:0); Taurine; Isobutyrate; L-Isoleucine; Myo-Inositol; KDO(2)-lipid IV(A); Alpha L Arabinan; Lactose; Laminaribiose; Maltoheptaose; Two linked disacharide pentapeptide murein units (uncrosslinked, middle of chain); Two disacharide linked murein units, pentapeptide crosslinked tetrapeptide (A2pm->D-ala) (middle of chain); Three disacharide linked murein units (pentapeptide crosslinked tetrapeptide (A2pm->D-ala) tetrapeptide corsslinked tetrapeptide (A2pm->D-ala)) (middle of chain); Two disacharide linked murein units, tetrapeptide corsslinked tetrapeptide (A2pm->D-ala) (middle of chain); Three disacharide linked murein units (tetrapeptide crosslinked tetrapeptide (A2pm->D-ala) & tetrapeptide corsslinked tetrapeptide (A2pm->D-ala)) (middle of chain); Two linked disacharide pentapeptide and tetrapeptide murein units (uncrosslinked, middle of chain); Two linked disacharide tetrapeptide murein units (uncrosslinked, middle of chain); Two linked disacharide tetrapeptide and tripeptide murein units (uncrosslinked, middle of chain); Two linked disacharide pentapeptide and tripeptide murein units (uncrosslinked, middle of chain); L-Methionine; Molybdate; Undecaprenyl diphosphate; Methanesulfonate; Nicotinate; Nitrite; Nitrate; Undecaprenyl diphosphate galactose-rhamnose-mannose-abequose-acetyl; Octanoate (n-C8:0); Phthiocerol dimycocerosate A (Mtb); Propionate (n-C3:0); L-Prolinylglycine; Putrescine; Pyridoxine; Pyruvate; Sulfate; L-Valine; Raffinose; Ribitol; Spermidine; Urea; D-Ribose; Salmochelin-S4-Fe-III; Salmochelin-S4; D-Sorbitol; Sulfur; Sucrose; Thiamin.

Boundary reactions, extracellular space, both ways: Trimethylamine; Trimethylamine N-oxide; Toluene; Trehalose; Thiosulfate; Undecaprenyl phosphate; Vanillate; Xanthine; Xylan (4 backbone units, 1 glcur side chain); Xylotriose; D-Xylose; Xylobiose; L-Xylulose.

Boundary reactions, cytosol, leaves the system: 2-Octaprenyl-6-hydroxyphenol; 5'-deoxyribose; Bis-molybdopterin guanine dinucleotide; Heme O; Lipoate (protein bound); Siroheme.